Nitrate reduction (assimilation) in Lachnellula cervina

Class: Nitrogen metabolism. Proteins placed by automatic annotation (unreviewed entries).

Member: nitrite reductase [NAD(P)H] (EC 1.7.1.4); nitrite reductase (NADH) (EC 1.7.1.15). Genes: niiA (LCER1_G008776, A0A7D8UJM1)
  NH4(+) + 3 NAD(+) + 2 H2O = nitrite + 3 NADH + 5 H(+) [RHEA:24628]
  NH4(+) + 3 NADP(+) + 2 H2O = nitrite + 3 NADPH + 5 H(+) [RHEA:24632]
